CDP-diacylglycerol biosynthesis in Paramecium tetraurelia

Class: Phospholipid metabolism. Proteins placed by automatic annotation (unreviewed entries).

Sub-pathway: CDP-diacylglycerol from sn-glycerol 3-phosphate
Step 3 of 3: phosphatidate cytidylyltransferase (EC 2.7.7.41). Genes: GSPATT00021599001 (A0DZG5), GSPATT00023276001 (A0E485), GSPATT00024071001 (A0E7S6), GSPATT00026509001 (A0EFU5)
  a 1,2-diacyl-sn-glycero-3-phosphate + CTP + H(+) = a CDP-1,2-diacyl-sn-glycerol + diphosphate [RHEA:16229]

Not placed at a step:
Other members. Genes: GSPATT00009982001 (A0CSE3), GSPATT00003993001 (A0ECV7)
